Protoheme biosynthesis in Polymorphospora rubra

Class: Porphyrin-containing compound metabolism. Proteins placed by automatic annotation (unreviewed entries).

Member: coproporphyrinogen III oxidase (coproporphyrin-forming) (EC 1.3.3.15). Genes: hemE (Prubr_42280, A0A810N1H4)
  coproporphyrinogen III + 3 O2 = coproporphyrin III + 3 H2O2 [RHEA:43436]
Member: coproporphyrin ferrochelatase (EC 4.99.1.9). Genes: hemH (Prubr_01730, A0A810MQH8)
  Fe-coproporphyrin III + 2 H(+) = coproporphyrin III + Fe(2+) [RHEA:49572]
